Purine metabolism in Gorilla gorilla gorilla
Subsystem of Path2Models BMID000000142517, a genome-scale metabolic model of Gorilla gorilla gorilla. It holds 102 reactions and 162 genes.
The model assigns no subsystems; reactions are grouped by the KEGG pathway of their KEGG reaction, so a group may be only a fragment of its pathway. Arrows are two-way because the pipeline did not curate directions.

1. ATP:pyruvate 2-O-phosphotransferase, EC 2.7.1.40
   pyruvate + ATP <=> H(+) + ADP + phosphoenolpyruvate  (intracellular)
   Genes: PKLR or PKM or NME6 or NME1 or NME5 or NME3 or NME7
   KEGG R00200

2. GTP:pyruvate 2-O-phosphotransferase, EC 2.7.1.40
   H(+) + pyruvate + GTP <=> H(+) + GDP(2-) + phosphoenolpyruvate  (intracellular)
   Genes: PKLR or PKM or NME6 or NME1 or NME5 or NME3 or NME7
   KEGG R00430

3. 2'-Deoxyguanosine 5'-diphosphate:oxidized-thioredoxin 2'-oxidoreductase, EC 1.17.4.1
   thioredoxin + GDP(2-) <=> thioredoxin disulfide + H2O + dGDP  (intracellular)
   Genes: RRM2 or RRM1 or RRM2B
   KEGG R02019

4. ATP:dGMP phosphotransferase, EC 2.7.4.12, 2.7.4.8
   dGDP + ADP <=> ATP + dGMP(2-)  (intracellular)
   Genes: GUK1
   KEGG R02090

5. 2'-Deoxyguanosine 5'-monophosphate phosphohydrolase, EC 3.1.3.2, 3.1.3.31, 3.1.3.5, 3.1.3.6, 3.6.1.11
   H2O + dGMP(2-) <=> 2'-deoxyguanosine + phosphate  (intracellular)
   Genes: NT5C or NT5C3A or NT5M or NT5C2 or NT5M or NT5E or NT5C1B or NT5C3B or DGUOK
   KEGG R01968

6. Deoxyguanosine:orthophosphate ribosyltransferase, EC 2.4.2.1, 2.4.2.4
   guanine + 2-deoxy-alpha-D-ribose 1-phosphate(2-) <=> 2'-deoxyguanosine + phosphate  (intracellular)
   Genes: PNP
   KEGG R01969

7. ATP:deoxyguanosine 5'-phosphotransferase, EC 2.7.1.113, 2.7.1.74
   H(+) + dGMP(2-) + ADP <=> ATP + 2'-deoxyguanosine  (intracellular)
   Genes: DGUOK or NT5C or NT5C3A or NT5M or NT5C2 or NT5M or NT5E or NT5C1B or NT5C3B
   KEGG R01967

8. 2'-Deoxyguanosine 5'-triphosphate diphosphohydrolase, EC 3.5.4.25, 3.6.1.-, 3.6.1.19, 3.6.1.23, 3.6.1.55, 3.6.1.56
   H2O + dGTP(3-) <=> H(+) + diphosphate(3-) + dGMP(2-)  (intracellular)
   Genes: ITPA
   KEGG R01855

9. 5-phosphoribosylamine:diphosphate phospho-alpha-D-ribosyltransferase (glutamate-amidating), EC 2.4.2.14
   H2O + L-glutamine zwitterion + 5-phosphoribosyl diphosphate <=> diphosphate(3-) + 5-phosphonato-D-ribosylaminium(1-) + L-glutamate  (intracellular)
   Genes: PPAT
   KEGG R01072

10. Xanthosine-5'-phosphate:L-glutamine amido-ligase (AMP-forming), EC 6.3.4.1, 6.3.5.2
   H2O + 5'-xanthylate(2-) + ATP + L-glutamine zwitterion <=> 2 H(+) + diphosphate(3-) + GMP(3-) + AMP + L-glutamate  (intracellular)
   Genes: GMPS
   KEGG R01231

11. 5'-Phosphoribosylformylglycinamide:L-glutamine amido-ligase (ADP-forming), EC 6.3.5.3
   H2O + ATP + L-glutamine zwitterion + N(2)-formyl-N(1)-(5-phospho-D-ribosyl)glycinamide(2-) <=> H(+) + 2-(Formamido)-N1-(5-prime-phosphoribosyl)acetamidine + ADP + L-glutamate + phosphate  (intracellular)
   Genes: PFAS
   KEGG R04463

12. 2-(Formamido)-N1-(5-phosphoribosyl)acetamidine cyclo-ligase (ADP-forming), EC 6.3.3.1
   H(+) + ATP + 2-(Formamido)-N1-(5-prime-phosphoribosyl)acetamidine <=> H(+) + 5-amino-1-(5-phosphonato-D-ribosyl)imidazol-3-ium + ADP + phosphate  (intracellular)
   Genes: GART or GART
   KEGG R04208

13. 1-(5-phospho-D-ribosyl)-5-amino-4-imidazolecarboxylate carboxy-lyase, EC 4.1.1.21
   2 H(+) + 5-amino-1-(5-phosphonato-D-ribosyl)imidazole-4-carboxylate <=> CO(2) + 5-amino-1-(5-phosphonato-D-ribosyl)imidazol-3-ium  (intracellular)
   Genes: PAICS
   KEGG R04209

14. 2-oxo-4-hydroxy-4-carboxy-5-ureidoimidazoline decarboxylase, EC 4.1.1.-, 4.1.1.n1
   H(+) + 5-hydroxy-2-oxo-4-ureido-2,5-dihydro-1H-imidazole-5-carboxylate <=> CO(2) + Allantoin  (intracellular)
   Genes: URAD
   KEGG R06604, R06605

15. inosine-5'-phosphate:NADP+ oxidoreductase (aminating), EC 1.6.6.8, 1.7.1.7
   2 H(+) + GMP(3-) + NADPH <=> IMP(2-) + NH4(+) + NADP(+)  (intracellular)
   Genes: GMPR
   KEGG R01134

16. IMP:L-aspartate ligase (GDP-forming), EC 6.3.4.4
   H(+) + IMP(2-) + L-aspartate(1-) + GTP <=> 2 H(+) + GDP(2-) + N(6)-(1,2-dicarboxylatoethyl)-AMP(4-) + phosphate  (intracellular)
   Genes: ADSS2 or ADSS1
   KEGG R01135

17. N6-(1,2-dicarboxyethyl)AMP AMP-lyase (fumarate-forming), EC 4.3.2.2
   AMP + fumarate(2-) <=> N(6)-(1,2-dicarboxylatoethyl)-AMP(4-)  (intracellular)
   Genes: ADSL
   KEGG R01083

18. GDP phosphohydrolase, EC 3.6.1.42, 3.6.1.5, 3.6.1.6
   H2O + GDP(2-) <=> H(+) + GMP(3-) + phosphate  (intracellular)
   Genes: ENTPD1 or ENTPD3 or ENTPD6 or ENTPD5 or 101148282 or ENTPD4
   KEGG R00328

19. Xanthosine-5'-phosphate:ammonia ligase (AMP-forming), EC 6.3.4.1, 6.3.5.2
   2 H(+) + diphosphate(3-) + GMP(3-) + AMP <=> NH4(+) + 5'-xanthylate(2-) + ATP  (intracellular)
   Genes: GMPS
   KEGG R01230

20. AMP aminohydrolase, EC 3.5.4.17, 3.5.4.6
   H(+) + AMP + H2O <=> IMP(2-) + NH4(+)  (intracellular)
   Genes: AMPD2 or AMPD3 or AMPD1
   KEGG R00181

21. Inosine 5'-monophosphate phosphohydrolase, EC 3.1.3.1, 3.1.3.31, 3.1.3.5
   inosine + phosphate <=> IMP(2-) + H2O  (intracellular)
   Genes: NT5C or NT5C3A or NT5M or NT5C2 or NT5M or NT5E or NT5C1B or NT5C3B
   KEGG R01126

22. IDP phosphohydrolase, EC 3.1.3.2, 3.1.3.31, 3.6.1.15, 3.6.1.42, 3.6.1.5, 3.6.1.6, 3.6.1.9, 3.6.4.9
   H2O + IDP <=> H(+) + IMP(2-) + phosphate  (intracellular)
   Genes: ENTPD1 or ENTPD3 or ENTPD6 or ENTPD5 or 101148282 or ENTPD4
   KEGG R00961

23. IMP:NAD+ oxidoreductase, EC 1.1.1.205
   H(+) + NADH(2-) + 5'-xanthylate(2-) <=> IMP(2-) + H2O + NAD(+)  (intracellular)
   Genes: IMPDH2 or IMPDH1
   KEGG R01130

24. IMP:diphosphate phospho-D-ribosyltransferase, EC 2.4.2.8
   hypoxanthine + 5-phosphoribosyl diphosphate <=> diphosphate(3-) + IMP(2-)  (intracellular)
   Genes: HPRT1
   KEGG R01132

25. Inosine 5'-triphosphate pyrophosphohydrolase, EC 3.6.1.-, 3.6.1.19, 3.6.1.8
   H2O + ITP(3-) <=> H(+) + diphosphate(3-) + IMP(2-)  (intracellular)
   Genes: ITPA
   KEGG R00720

26. IMP 1,2-hydrolase (decyclizing), EC 2.1.2.3, 3.5.4.10
   IMP(2-) + H2O <=> 5-formamido-1-(5-phospho-D-ribosyl)imidazole-4-carboxamide(2-)  (intracellular)
   Genes: ATIC
   KEGG R01127

27. 10-Formyltetrahydrofolate:5'-phosphoribosyl-5-amino-4-imidazolecarboxamide formyltransferase, EC 2.1.2.3
   10-formyltetrahydrofolate(2-) + 5-amino-1-(5-phospho-D-ribosyl)imidazole-4-carboxamide(2-) <=> 5-formamido-1-(5-phospho-D-ribosyl)imidazole-4-carboxamide(2-) + (6S)-5,6,7,8-tetrahydrofolate  (intracellular)
   Genes: ATIC or GART or GART or MTHFD1
   KEGG R04560

28. 5-formaminoimidazole-4-carboxamide-1-beta-D-ribofuranosyl 5'-monophosphate synthetase, EC 6.3.4.-
   ATP + 5-amino-1-(5-phospho-D-ribosyl)imidazole-4-carboxamide(2-) + formate <=> 5-formamido-1-(5-phospho-D-ribosyl)imidazole-4-carboxamide(2-) + ADP + phosphate  (intracellular)
   Genes: ATIC
   KEGG R06975

29. 10-Formyltetrahydrofolate:5'-phosphoribosylglycinamide formyltransferase, EC 2.1.2.2
   H(+) + N(2)-formyl-N(1)-(5-phospho-D-ribosyl)glycinamide(2-) + (6S)-5,6,7,8-tetrahydrofolate <=> 10-formyltetrahydrofolate(2-) + N(1)-(5-phospho-D-ribosyl)glycinamide(1-)  (intracellular)
   Genes: GART or GART or ATIC or MTHFD1
   KEGG R04325

30. 5-Phospho-D-ribosylamine:glycine ligase (ADP-forming), EC 6.3.4.13
   H(+) + N(1)-(5-phospho-D-ribosyl)glycinamide(1-) + ADP + phosphate <=> glycine + ATP + 5-phosphonato-D-ribosylaminium(1-)  (intracellular)
   Genes: GART or GART
   KEGG R04144

31. 5'-Inosinate phosphoribohydrolase, EC 3.2.2.12
   hypoxanthine + D-ribose 5-phosphate <=> IMP(2-) + H2O  (intracellular)
   Genes: HPRT1
   KEGG R01128

32. ATP diphosphate-lyase (cyclizing; 3',5'-cyclic-AMP-forming), EC 4.6.1.1
   ATP <=> diphosphate(3-) + 3',5'-cyclic AMP(1-)  (intracellular)
   Genes: ADCY4 or ADCY1 or ADCY7 or ADCY10 or ADCY6 or ADCY2 or ADCY8 or ADCY3 or ADCY9 or ADCY5
   KEGG R00089

33. adenosine 3',5'-phosphate 5'-nucleotidohydrolase, EC 3.1.4.17, 3.1.4.53
   H2O + 3',5'-cyclic AMP(1-) <=> H(+) + AMP  (intracellular)
   Genes: PDE8A or PDE3A or PDE11A or PDE4D or PDE10A or PDE2A or PDE4A or PDE4C or PDE4B or PDE1B or PDE7B or PDE1C or PDE8B or PDE3B or PDE11A
   KEGG R00191

34. ATP:polynucleotide adenylyltransferase, EC 2.7.7.19, 2.7.7.48, 2.7.7.6
   ATP + A 3'-phosphopolynucleotide <=> diphosphate(3-) + A 3'-phosphopolynucleotide  (intracellular)
   Genes: POLR2A or POLR2D or POLR3H or POLR2G or POLR1B or POLR1A or POLR1C or POLR2I or LOC101130894 or POLR1E or POLR3A or POLR3E or POLR3D or POLR3GL or POLR2C or POLR3C or POLR1F or POLR3B or POLR1H or POLR2B or POLR3K or POLR3G or POLR2E or POLR2L or POLR2K or POLR3F or POLR2F or POLR2H
   KEGG R00435

35. polyribonucleotide:phosphate adenylyltransferase, EC 2.7.7.8
   A 3'-phosphopolynucleotide + phosphate <=> A 3'-phosphopolynucleotide + ADP  (intracellular)
   Genes: PNPT1
   KEGG R00437

36. polyribonucleotide:phosphate guanylyltransferase, EC 2.7.7.8
   A 3'-phosphopolynucleotide + phosphate <=> GDP(2-) + A 3'-phosphopolynucleotide  (intracellular)
   Genes: PNPT1
   KEGG R00439

37. GTP:RNA guanylyltransferase (DNA-directed), EC 2.7.7.48, 2.7.7.6
   A 3'-phosphopolynucleotide + GTP <=> diphosphate(3-) + A 3'-phosphopolynucleotide  (intracellular)
   Genes: POLR2A or POLR2D or POLR3H or POLR2G or POLR1B or POLR1A or POLR1C or POLR2I or LOC101130894 or POLR1E or POLR3A or POLR3E or POLR3D or POLR3GL or POLR2C or POLR3C or POLR1F or POLR3B or POLR1H or POLR2B or POLR3K or POLR3G or POLR2E or POLR2L or POLR2K or POLR3F or POLR2F or POLR2H
   KEGG R00441

38. Deoxyadenosine 5'-triphosphate:DNA deoxynucleotidyltransferase (DNA-directed), EC 2.7.7.7
   diphosphate(3-) + DNA <=> dATP + DNA  (intracellular)
   Genes: POLE or POLE4 or POLE3 or POLE2 or POLD4 or POLD1 or POLD2 or POLA2 or PRIM2 or POLD3 or POLA1 or PRIM1 or POLG2 or POLG or REV3L
   KEGG R00375

39. ATP:dADP phosphotransferase, EC 2.7.4.6
   ATP + dADP <=> dATP + ADP  (intracellular)
   Genes: NME6 or NME1 or NME5 or NME3 or NME7 or PKLR or PKM
   KEGG R01137

40. dATP:pyruvate 2-O-phosphotransferase, EC 2.7.1.40
   pyruvate + dATP <=> H(+) + dADP + phosphoenolpyruvate  (intracellular)
   Genes: PKLR or PKM or NME6 or NME1 or NME5 or NME3 or NME7
   KEGG R01138

41. 2'-Deoxyadenosine 5'-diphosphate:oxidized-thioredoxin 2'-oxidoreductase, EC 1.17.4.1
   thioredoxin + ADP <=> thioredoxin disulfide + H2O + dADP  (intracellular)
   Genes: RRM2 or RRM1 or RRM2B
   KEGG R02017

42. ATP:dAMP phosphotransferase, EC 2.7.4.11, 2.7.4.3
   dADP + ADP <=> ATP + dAMP  (intracellular)
   Genes: AK2 or LOC101132923 or AK4 or AK7 or AK1 or AK5
   KEGG R01547

43. 2'-Deoxyadenosine 5'-monophosphate phosphohydrolase, EC 3.1.3.5
   H2O + dAMP <=> 2'-deoxyadenosine + phosphate  (intracellular)
   Genes: NT5C or NT5C3A or NT5M or NT5C2 or NT5M or NT5E or NT5C1B or NT5C3B
   KEGG R02088

44. Deoxyadenosine aminohydrolase, EC 3.5.4.17, 3.5.4.4
   H(+) + H2O + 2'-deoxyadenosine <=> NH4(+) + 2'-deoxyinosine  (intracellular)
   Genes: ADA
   KEGG R02556

45. Deoxyinosine:orthophosphate ribosyltransferase, EC 2.4.2.1, 2.4.2.4
   hypoxanthine + 2-deoxy-alpha-D-ribose 1-phosphate(2-) <=> phosphate + 2'-deoxyinosine  (intracellular)
   Genes: PNP
   KEGG R02748

46. Adenosine aminohydrolase, EC 3.5.4.4
   H(+) + H2O + adenosine <=> NH4(+) + inosine  (intracellular)
   Genes: ADA
   KEGG R01560

47. inosine:phosphate alpha-D-ribosyltransferase, EC 2.4.2.1, 2.4.2.15, 2.4.2.44
   hypoxanthine + alpha-D-ribose 1-phosphate(2-) <=> inosine + phosphate  (intracellular)
   Genes: PNP
   KEGG R01863

48. Guanine aminohydrolase, EC 3.5.4.3
   H(+) + H2O + guanine <=> NH4(+) + 9H-xanthine  (intracellular)
   Genes: GDA
   KEGG R01676

49. Xanthine:oxygen oxidoreductase, EC 1.17.3.2
   hydrogen peroxide + 7,9-dihydro-1H-purine-2,6,8(3H)-trione <=> 9H-xanthine + H2O + dioxygen  (intracellular)
   Genes: XDH
   KEGG R02107

50. Hypoxanthine:oxygen oxidoreductase, EC 1.17.1.4, 1.17.3.2, 1.2.3.11
   H2O + hypoxanthine + dioxygen <=> 9H-xanthine + hydrogen peroxide  (intracellular)
   Genes: XDH
   KEGG R01769

51. Xanthosine:orthophosphate ribosyltransferase, EC 2.4.2.-, 2.4.2.1
   9H-xanthine + alpha-D-ribose 1-phosphate(2-) <=> xanthosine + phosphate  (intracellular)
   Genes: PNP
   KEGG R02297

52. Xanthosine 5'-phosphate phosphohydrolase, EC 3.1.3.5
   H2O + 5'-xanthylate(2-) <=> xanthosine + phosphate  (intracellular)
   Genes: NT5C or NT5C3A or NT5M or NT5C2 or NT5M or NT5E or NT5C1B or NT5C3B
   KEGG R02719

53. XMP:pyrophosphate phosphoribosyltransferase, EC 2.4.2.22, 2.4.2.8
   9H-xanthine + 5-phosphoribosyl diphosphate <=> diphosphate(3-) + 5'-xanthylate(2-)  (intracellular)
   Genes: HPRT1
   KEGG R02142

54. AMP:diphosphate phospho-D-ribosyltransferase, EC 2.4.2.7, 2.4.2.8
   adenine + 5-phosphoribosyl diphosphate <=> diphosphate(3-) + AMP  (intracellular)
   Genes: APRT
   KEGG R00190

55. GMP:diphosphate 5-phospho-alpha-D-ribosyltransferase, EC 2.4.2.22, 2.4.2.7, 2.4.2.8
   guanine + 5-phosphoribosyl diphosphate <=> diphosphate(3-) + GMP(3-)  (intracellular)
   Genes: HPRT1 or APRT
   KEGG R01229

56. Guanosine 5'-monophosphate phosphohydrolase, EC 3.1.3.1, 3.1.3.2, 3.1.3.25, 3.1.3.31, 3.1.3.5, 3.1.3.6, 3.6.1.11
   guanosine + phosphate <=> GMP(3-) + H2O  (intracellular)
   Genes: NT5C or NT5C3A or NT5M or NT5C2 or NT5M or NT5E or NT5C1B or NT5C3B
   KEGG R01227

57. ATP:GMP phosphotransferase, EC 2.7.4.8
   H(+) + GMP(3-) + ATP <=> GDP(2-) + ADP  (intracellular)
   Genes: GUK1
   KEGG R00332

58. guanosine-3',5'-bis(diphosphate) 3'-diphosphohydrolase, EC 3.1.7.2
   H(+) + guanosine 3',5'-bis(diphosphate) + H2O <=> diphosphate(3-) + GDP(2-)  (intracellular)
   Genes: HDDC3
   KEGG R00336

59. GTP phosphohydrolase, EC 3.6.1.15, 3.6.1.3, 3.6.1.5, 3.6.5.-, 3.6.5.1, 3.6.5.2, 3.6.5.3, 3.6.5.4, 3.6.5.5, 3.6.5.6, 3.6.5.n1
   H(+) + H2O + GTP <=> H(+) + GDP(2-) + phosphate  (intracellular)
   Genes: ENTPD1 or ENTPD3
   KEGG R00335

60. ATP:GDP phosphotransferase, EC 2.7.4.6, 2.7.4.8
   H(+) + GTP + ADP <=> ATP + GDP(2-)  (intracellular)
   Genes: NME6 or NME1 or NME5 or NME3 or NME7 or PKLR or PKM
   KEGG R00330

61. GTP diphosphate-lyase (cyclizing; 3',5'-cyclic-GMP-forming), EC 4.6.1.1, 4.6.1.2
   diphosphate(3-) + 3',5'-cyclic GMP(1-) <=> GTP  (intracellular)
   Genes: LOC101128425 or GUCY2F or GUCY1A1 or GUCY2D or GUCY1B1 or NPR2 or GUCY1A2 or ADCY4 or ADCY1 or ADCY7 or ADCY10 or ADCY6 or ADCY2 or ADCY8 or ADCY3 or ADCY9 or ADCY5
   KEGG R00434

62. Deoxyguanosine 5'-triphosphate:DNA deoxynucleotidyltransferase (DNA-directed), EC 2.7.7.7
   diphosphate(3-) + DNA <=> dGTP(3-) + DNA  (intracellular)
   Genes: POLE or POLE4 or POLE3 or POLE2 or POLD4 or POLD1 or POLD2 or POLA2 or PRIM2 or POLD3 or POLA1 or PRIM1 or POLG2 or POLG or REV3L
   KEGG R00376

63. ATP:dGDP phosphotransferase, EC 2.7.4.6
   H(+) + ATP + dGDP <=> dGTP(3-) + ADP  (intracellular)
   Genes: NME6 or NME1 or NME5 or NME3 or NME7 or PKLR or PKM
   KEGG R01857

64. dGTP:pyruvate 2-O-phosphotransferase, EC 2.7.1.40
   pyruvate + dGTP(3-) <=> H(+) + dGDP + phosphoenolpyruvate  (intracellular)
   Genes: PKLR or PKM or NME6 or NME1 or NME5 or NME3 or NME7
   KEGG R01858

65. ATP:sulfate adenylyltransferase, EC 2.7.7.4
   H(+) + ATP + sulfate <=> diphosphate(3-) + adenosine 5'-phosphosulfate  (intracellular)
   Genes: PAPSS1 or PAPSS2
   KEGG R00529

66. ATP:adenylylsulfate 3'-phosphotransferase, EC 2.7.1.25
   H(+) + 3'-phosphoadenosine-5'-phosphosulfate + ADP <=> adenosine 5'-phosphosulfate + ATP  (intracellular)
   Genes: PAPSS1 or PAPSS2 or BPNT2 or BPNT1
   KEGG R00509

67. GTP diphosphohydrolase (diphosphate-forming), EC 3.5.4.25, 3.6.1.19, 3.6.1.55, 3.6.1.8, 3.6.1.9
   H2O + GTP <=> H(+) + diphosphate(3-) + GMP(3-)  (intracellular)
   Genes: ITPA
   KEGG R00426

68. Guanosine 3',5'-cyclic phosphate 5'-nucleotidohydrolase, EC 3.1.4.17, 3.1.4.35
   H2O + 3',5'-cyclic GMP(1-) <=> H(+) + GMP(3-)  (intracellular)
   Genes: PDE8A or PDE6B or PDE3A or PDE11A or PDE4D or PDE6D or PDE10A or PDE2A or PDE4A or PDE4C or PDE6H or PDE4B or PDE1B or PDE7B or PDE9A or PDE6C or PDE1C or PDE8B or PDE3B or PDE6A or PDE11A or PDE6G or PDE5A
   KEGG R01234

69. P1,P4-bis(5'-guanosyl)-tetraphosphate guanylylhydrolase, EC 3.6.1.17
   2 H(+) + GMP(3-) + GTP <=> P(1),P(4)-bis(5'-guanosyl) tetraphosphate(4-) + H2O  (intracellular)
   Genes: NUDT2
   KEGG R01232

70. XTP pyrophosphohydrolase, EC 3.6.1.-, 3.6.1.19
   H(+) + diphosphate(3-) + 5'-xanthylate(2-) <=> XTP(3-) + H2O  (intracellular)
   Genes: ITPA
   KEGG R02720

71. P1,P4-Bis(5'-nucleosyl)-tetraphosphate nucleotidohydrolase, EC 3.6.1.17
   H2O + XppppX <=> H(+) + XTP(3-) + 5'-xanthylate(2-)  (intracellular)
   Genes: NUDT2
   KEGG R02805

72. 2'-Deoxyinosine-5'-triphosphate pyrophosphohydrolase, EC 3.6.1.-, 3.6.1.19
   dITP + H2O <=> H(+) + diphosphate(3-) + dIMP  (intracellular)
   Genes: ITPA
   KEGG R03531

73. 1-(5'-Phosphoribosyl)-5-amino-4-imidazolecarboxamide:pyrophosphate phosphoribosyltransferase, EC 2.4.2.7
   5-phosphoribosyl diphosphate + 5-amino-4-imidazolecarboxyamide <=> diphosphate(3-) + 5-amino-1-(5-phospho-D-ribosyl)imidazole-4-carboxamide(2-)  (intracellular)
   Genes: APRT
   KEGG R04378

74. 1-(5'-Phosphoribosyl)-5-amino-4-(N-succinocarboxamide)-imidazole AMP-lyase, EC 4.3.2.2
   (2S)-2-[5-amino-1-(5-O-phosphonato-beta-D-ribosyl)imidazole-4-carboxamido]succinate <=> 5-amino-1-(5-phospho-D-ribosyl)imidazole-4-carboxamide(2-) + fumarate(2-)  (intracellular)
   Genes: ADSL
   KEGG R04559

75. hypoxanthine:NAD+ oxidoreductase, EC 1.1.1.204, 1.17.1.4
   H2O + hypoxanthine + NAD(+) <=> H(+) + NADH(2-) + 9H-xanthine  (intracellular)
   Genes: XDH
   KEGG R01768

76. xanthine:NAD+ oxidoreductase, EC 1.1.1.204, 1.17.1.4
   H(+) + NADH(2-) + 7,9-dihydro-1H-purine-2,6,8(3H)-trione <=> 9H-xanthine + H2O + NAD(+)  (intracellular)
   Genes: XDH
   KEGG R02103

77. urate,NADH:oxygen oxidoreductase (5-hydroxyisourate forming), EC 1.14.13.113
   H(+) + NADH(2-) + dioxygen + 7,9-dihydro-1H-purine-2,6,8(3H)-trione <=> 5-hydroxyisouric acid + H2O + NAD(+)  (intracellular)
   Genes: LOC101139849
   KEGG R09514

78. Urate:oxygen oxidoreductase, EC 1.7.3.3
   H2O + dioxygen + 7,9-dihydro-1H-purine-2,6,8(3H)-trione <=> 5-hydroxyisouric acid + hydrogen peroxide  (intracellular)
   Genes: LOC101139849
   KEGG R02106

79. 5-hydroxyisourate amidohydrolase, EC 3.5.2.17
   H(+) + 5-hydroxy-2-oxo-4-ureido-2,5-dihydro-1H-imidazole-5-carboxylate <=> 5-hydroxyisouric acid + H2O  (intracellular)
   Genes: LOC101137347
   KEGG R06601

80. Deoxyadenosine:orthophosphate ribosyltransferase, EC 2.4.2.1, 2.4.2.4
   adenine + 2-deoxy-alpha-D-ribose 1-phosphate(2-) <=> 2'-deoxyadenosine + phosphate  (intracellular)
   Genes: PNP
   KEGG R02557

81. ATP:deoxyadenosine 5'-phosphotransferase, EC 2.7.1.74, 2.7.1.76
   H(+) + dAMP + ADP <=> ATP + 2'-deoxyadenosine  (intracellular)
   Genes: NT5C or NT5C3A or NT5M or NT5C2 or NT5M or NT5E or NT5C1B or NT5C3B
   KEGG R02089

82. ATP:D-ribose-5-phosphate diphosphotransferase, EC 2.7.6.1
   H(+) + AMP + 5-phosphoribosyl diphosphate <=> ATP + D-ribose 5-phosphate  (intracellular)
   Genes: PRPS1 or PRPS2
   KEGG R01049

83. D-Ribose 1,5-phosphomutase, EC 5.4.2.2, 5.4.2.7
   alpha-D-ribose 1-phosphate(2-) <=> D-ribose 5-phosphate  (intracellular)
   Genes: PGM2 or PGM1
   KEGG R01057

84. ADP-ribose ribophosphohydrolase, EC 3.6.1.-, 3.6.1.13, 3.6.1.21, 3.6.1.53
   H2O + ADP-D-ribose <=> 2 H(+) + AMP + D-ribose 5-phosphate  (intracellular)
   Genes: NUDT9 or ADPRM or NUDT5
   KEGG R01054

85. 1-(5-Phosphoribosyl)-5-amino-4-carboxyimidazole:L-aspartate ligase (ADP-forming), EC 6.3.2.6
   H(+) + (2S)-2-[5-amino-1-(5-O-phosphonato-beta-D-ribosyl)imidazole-4-carboxamido]succinate + ADP + phosphate <=> ATP + L-aspartate(1-) + 5-amino-1-(5-phosphonato-D-ribosyl)imidazole-4-carboxylate  (intracellular)
   Genes: PAICS
   KEGG R04591

86. ATP phosphohydrolase, EC 3.6.3.6
   H2O + ATP <=> H(+) + ADP + phosphate  (intracellular)
   Genes: ENTPD1 or ENTPD3 or ENTPD2 or NTPCR
   KEGG R00086

87. ATP:ADP phosphatransferase, EC 2.4.2.12, 2.7.4.6, 3.6.4.10
   ATP + ADP <=> ATP + ADP  (intracellular)
   Genes: NME6 or NME1 or NME5 or NME3 or NME7 or PKLR or PKM
   KEGG R00124

88. ADP phosphohydrolase, EC 3.1.3.1, 3.1.3.10, 3.1.3.2, 3.1.3.26, 3.1.3.31, 3.1.3.49, 3.1.3.8, 3.1.4.1, 3.1.4.16, 3.1.4.37, 3.6.1.1, 3.6.1.15, 3.6.1.18, 3.6.1.22, 3.6.1.42, 3.6.1.5, 3.6.1.53, 3.6.1.6, 3.6.1.9, 3.6.3.32, 3.6.4.2, 3.6.4.9
   H2O + ADP <=> H(+) + AMP + phosphate  (intracellular)
   Genes: ENTPD1 or ENTPD3
   KEGG R00122

89. ATP:AMP phosphotransferase, EC 2.7.4.3
   AMP + ATP <=> 2 ADP  (intracellular)
   Genes: AK2 or LOC101132923 or AK4 or AK7 or AK1 or AK5
   KEGG R00127

90. ATP:adenosine 5'-phosphotransferase, EC 2.7.1.20, 2.7.1.74
   H(+) + AMP + ADP <=> adenosine + ATP  (intracellular)
   Genes: ADK or DCK or NT5C or NT5C3A or NT5M or NT5C2 or NT5M or NT5E or NT5C1B or NT5C3B
   KEGG R00185

91. Adenosine 5'-monophosphate phosphohydrolase, EC 3.1.3.1, 3.1.3.2, 3.1.3.31, 3.1.3.5, 3.1.3.6, 3.6.1.11, 3.6.1.5, 3.6.1.9
   adenosine + phosphate <=> AMP + H2O  (intracellular)
   Genes: NT5C or NT5C3A or NT5M or NT5C2 or NT5M or NT5E or NT5C1B or NT5C3B or ADK or DCK
   KEGG R00183

92. Adenosine:phosphate alpha-D-ribosyltransferase, EC 2.4.2.1, 2.4.2.28
   adenosine + phosphate <=> adenine + alpha-D-ribose 1-phosphate(2-)  (intracellular)
   Genes: PNP
   KEGG R01561

93. Adenosine ribohydrolase, EC 3.2.2.1, 3.2.2.7, 3.2.2.8
   H2O + adenosine <=> adenine + beta-D-ribose  (intracellular)
   Genes: PNP
   KEGG R01245

94. guanosine:phosphate alpha-D-ribosyltransferase, EC 2.4.2.1, 2.4.2.15
   guanine + alpha-D-ribose 1-phosphate(2-) <=> guanosine + phosphate  (intracellular)
   Genes: PNP
   KEGG R02147

95. Allantoate amidinohydrolase, EC 3.5.3.4
   H2O + allantoate <=> urea + (-)-ureidoglycolate  (intracellular)
   Genes: ALLC
   KEGG R02422

96. guanosine 3'-diphosphate 5'-triphosphate 5'-phosphohydrolase, EC 3.6.1.11, 3.6.1.40
   2 H(+) + guanosine 3',5'-bis(diphosphate) + phosphate <=> H(+) + guanosine 3'-diphosphate 5'-triphosphate + H2O  (intracellular)
   Genes: PRUNE1
   KEGG R03409

97. 3'-phosphoadenylyl-sulfate sulfohydrolase, EC 2.8.2.-, 3.6.1.9, 3.6.2.2
   H2O + 3'-phosphoadenosine-5'-phosphosulfate <=> 2 H(+) + adenosine 3',5'-bisphosphate + sulfate  (intracellular)
   Genes: ENPP3 or ENPP1
   KEGG R00507

98. P1,P4-bis(5'-adenosyl)-tetraphosphate adenylohydrolase, EC 3.6.1.17, 3.6.1.61
   2 H(+) + AMP + ATP <=> P(1),P(4)-bis(5'-adenosyl) tetraphosphate(4-) + H2O  (intracellular)
   Genes: NUDT2
   KEGG R00184

99. ATP:dIDP phosphotransferase, EC 2.7.4.6
   dIDP + ATP <=> dITP + ADP  (intracellular)
   Genes: NME6 or NME1 or NME5 or NME3 or NME7
   KEGG R03530

100. P1,P3-bis(5'-adenosyl)-triphosphate adenylohydrolase, EC 3.6.1.29
   H2O + P(1),P(3)-bis(5'-adenosyl) triphosphate(4-) <=> 2 H(+) + AMP + ADP  (intracellular)
   Genes: FHIT
   KEGG R00187

101. ATP:IDP phosphotransferase, EC 2.7.4.6
   H(+) + ATP + IDP <=> ITP(3-) + ADP  (intracellular)
   Genes: NME6 or NME1 or NME5 or NME3 or NME7
   KEGG R00722

102. ITP phosphohydrolase, EC 3.1.3.2, 3.6.1.15, 3.6.1.28, 3.6.1.3, 3.6.1.5, 3.6.1.6, 3.6.1.9, 3.6.4.1, 3.6.4.13, 3.6.4.2, 3.6.4.8, 3.6.4.9, 3.6.5.3, 3.6.5.6
   H2O + ITP(3-) <=> H(+) + phosphate + IDP  (intracellular)
   Genes: ENTPD1 or ENTPD3
   KEGG R00719

Genes: PKLR, PKM, NME6, NME1, NME5, NME3, NME7, PRPS1, PRPS2, PGM2, PGM1, RRM2, RRM1, RRM2B, XDH, PPAT, GART, ATIC, MTHFD1, ADSL, PAICS, PNPT1, PDE8A, PDE3A, PDE11A, PDE4D, PDE10A, PDE2A, PDE4A, PDE4C, PDE4B, PDE1B, PDE7B, PDE1C, PDE8B, PDE3B, ADCY4, ADCY1, ADCY7, ADCY10, ADCY6, ADCY2, ADCY8, ADCY3, ADCY9, ADCY5, POLR2A, POLR2D, POLR3H, POLR2G, POLR1B, POLR1A, POLR1C, POLR2I, LOC101130894, POLR1E, POLR3A, POLR3E, POLR3D, POLR3GL, POLR2C, POLR3C, POLR1F, POLR3B, POLR1H, POLR2B, POLR3K, POLR3G, POLR2E, POLR2L, POLR2K, POLR3F, POLR2F, POLR2H, POLE, POLE4, POLE3, POLE2, POLD4, POLD1, POLD2, POLA2, PRIM2, POLD3, POLA1, PRIM1, POLG2, POLG, REV3L, ENTPD1, ENTPD3, ENTPD2, NTPCR, AK2, LOC101132923, AK4, AK7, AK1, AK5, ADSS2, ADSS1, AMPD2, AMPD3, AMPD1, NT5C, NT5C3A, NT5M, NT5C2, NT5E, NT5C1B, NT5C3B, ADK, DCK, APRT, ADA, PNP, ENTPD6, ENTPD5, 101148282, ENTPD4, GMPR, IMPDH2, IMPDH1, GMPS, HPRT1, GUK1, GDA, ALLC, LOC101139849, LOC101137347, HDDC3, PRUNE1, DGUOK, LOC101128425, GUCY2F, GUCY1A1, GUCY2D, GUCY1B1, NPR2, GUCY1A2, PDE6B, PDE6D, PDE6H, PDE9A, PDE6C, PDE6A, PDE6G, PDE5A, PAPSS1, PAPSS2, BPNT2, BPNT1, ENPP3, ENPP1, PFAS, ITPA, NUDT2, NUDT9, ADPRM, NUDT5, FHIT, URAD